Nucleotide metabolism > purines > extracellular ATP > nucleoside hydrolase (NSH3)
Eragrostis curvula, MapMan bin assignment (PLAZA 5.0)

Identifier: 6.1.6.4
Parent bin: Nucleotide metabolism > purines > extracellular ATP

Genes assigned to this bin (3):
- EJB05_35479
- EJB05_35478
- EJB05_35483
